Hexose metabolism in Hallella bergensis DSM 17361

Class: Carbohydrate metabolism. Proteins placed by automatic annotation (unreviewed entries).

Member: aldose 1-epimerase (EC 5.1.3.3). Genes: galM2 (HMPREF0645_0029, D1PSX0), galM (HMPREF0645_0795, D1PV10)
  alpha-D-glucose = beta-D-glucose [RHEA:10264]
